A KEGG organism pathway
Organism: Methylophilus medardicus (Prokaryotes > Bacteria > Betaproteobacteria > Methylophilus)
Projected from a reference pathway through KEGG orthologs, so not all of it need apply to this organism.
Only part of this genome's gene assignments is listed here.

## Interactions and regulation (reference wiring, genes placed by orthology)
Key: -> activation, -| inhibition, => induced expression, =| repressed expression, --- binding, -+- dissociation, ..> indirect effect, -/- lost interaction, ... state change.
Orthophosphate is linked to phoR (relation type not given)
phoR -> phoB (phosphorylation)

## Genes
ccoN (FIU01_04895): cytochrome c oxidase cbb3-type subunit I [K00404; EC 7.1.1.9]
ccoO (FIU01_04900): cytochrome c oxidase cbb3-type subunit II [K00405]
ccoP (FIU01_04910): cytochrome c oxidase cbb3-type subunit III [K00406]
petA (FIU01_01575): ubiquinol-cytochrome c reductase iron-sulfur subunit [K00411; EC 7.1.1.8]
cydB (FIU01_05050): cytochrome bd ubiquinol oxidase subunit II [K00426; EC 7.1.1.7]
FIU01_06540: polysaccharide export protein [K01991]
FIU01_04445: PstS family phosphate ABC transporter substrate-binding protein [K02040]
dnaA (FIU01_00005): chromosomal replication initiator protein [K02313]
flgM (FIU01_07100): negative regulator of flagellin synthesis FlgM [K02398]
flhC (FIU01_06170): flagellar transcriptional activator FlhC [K02402]
flhD (FIU01_06165): flagellar transcriptional activator FlhD [K02403]
FIU01_11350: sensor histidine kinase [K02668; EC 2.7.13.3]
FIU01_06265: chemotaxis response regulator protein-glutamate methylesterase [K03412; EC 3.1.1.61, 3.5.1.44]
uraH (FIU01_11030): 5-hydroxyisourate hydrolase [K07127; EC 3.5.2.17]
msrP (FIU01_06110): methionine sulfoxide reductase catalytic subunit [K07147; EC 1.8.-.-]
phoR (FIU01_09525): two-component system, OmpR family, phosphate regulon sensor histidine kinase PhoR [K07636; EC 2.7.13.3]
phoB (FIU01_10200): two-component system, OmpR family, phosphate regulon response regulator PhoB [K07657]
ompR (FIU01_09550): two-component system, OmpR family, phosphate regulon response regulator OmpR [K07659]
ntrC (FIU01_11900): two-component system, NtrC family, nitrogen regulation response regulator GlnG [K07712]

The pathway described above: Two-component system - Methylophilus medardicus
KEGG pathway mmec02020
Class: Environmental Information Processing > Signal transduction

Two-component signal transduction systems enable bacteria to sense, respond, and adapt to changes in their environment or in their intracellular state. Each two-component system consists of a sensor protein-histidine kinase (HK) and a response regulator (RR). In the prototypical two-component pathway, the sensor HK phosphorylates its own conserved His residue in response to a signal(s) in the environment. Subsequently, the phosphoryl group of HK is transferred onto a specific Asp residue on the RR. The activated RR can then effect changes in cellular physiology, often by regulating gene expression. Two-component pathways thus often enable cells to sense and respond to stimuli by inducing changes in transcription.
